Organism: Paenibacillus dendritiformis C454. Proteins placed by automatic annotation (unreviewed entries).

Sub-pathway: acetyl-CoA from myo-inositol
Step 2 of 7: myo-inosose-2 dehydratase (EC 4.2.1.44). Genes: iolE (PDENDC454_23194, H3SM48)
  scyllo-inosose = 3D-3,5/4-trihydroxycyclohexane-1,2-dione + H2O [RHEA:14065]
Step 3 of 7: 3D-(3,5/4)-trihydroxycyclohexane-1,2-dione acylhydrolase (decyclizing) (EC 3.7.1.22). Genes: iolD (PDENDC454_23189, H3SM47)
  3D-3,5/4-trihydroxycyclohexane-1,2-dione + H2O = 5-deoxy-D-glucuronate + H(+) [RHEA:25836]
Step 5 of 7: 5-dehydro-2-deoxygluconokinase (EC 2.7.1.92). Genes: iolC (PDENDC454_11895, H3SFS4), iolC (PDENDC454_23179, H3SM45)
  5-dehydro-2-deoxy-D-gluconate + ATP = 6-phospho-5-dehydro-2-deoxy-D-gluconate + ADP + H(+) [RHEA:13497]
Step 7 of 7: methylmalonate-semialdehyde dehydrogenase (CoA acylating) (EC 1.2.1.27). Genes: iolA (PDENDC454_11900, H3SFS5)
  2-methyl-3-oxopropanoate + NAD(+) + CoA + H2O = propanoyl-CoA + hydrogencarbonate + NADH + H(+) [RHEA:20804]
  3-oxopropanoate + NAD(+) + CoA + H2O = hydrogencarbonate + acetyl-CoA + NADH + H(+) [RHEA:76615]
Step 7 of 7: methylmalonate-semialdehyde dehydrogenase (CoA acylating) (EC 1.2.1.27). Genes: iolA (PDENDC454_23184, H3SM46)
  3-oxopropanoate + NAD(+) + CoA + H2O = hydrogencarbonate + acetyl-CoA + NADH + H(+) [RHEA:76615]
  2-methyl-3-oxopropanoate + NAD(+) + CoA + H2O = propanoyl-CoA + hydrogencarbonate + NADH + H(+) [RHEA:20804]

Pathway: myo-inositol degradation into acetyl-CoA (polyol metabolism) in Paenibacillus dendritiformis C454.
